A KEGG organism pathway
Organism: Paracoccus kondratievae (Prokaryotes > Bacteria > Alphaproteobacteria > Paracoccus)
The steps and any description are KEGG's general ones. This genome's genes are matched to them by orthology.

Reaction sequence 1
1) Propanoyl-CoA => (S)-Methylmalonyl-CoA. ATP + Propanoyl-CoA + HCO3- <=> ADP + Orthophosphate + (S)-Methylmalonyl-CoA (R01859, EC 6.4.1.3). Catalysed by propionyl-CoA carboxylase alpha subunit: F8A10_11585; propionyl-CoA carboxylase beta subunit: F8A10_11560; acetyl-CoA/propionyl-CoA/long-chain acyl-CoA carboxylase, biotin carboxylase, biotin carboxyl carrier protein: F8A10_00755.
2) (S)-Methylmalonyl-CoA <=> (R)-Methylmalonyl-CoA. (R)-Methylmalonyl-CoA <=> (S)-Methylmalonyl-CoA (R02765, EC 5.1.99.1). Catalysed by methylmalonyl-CoA/ethylmalonyl-CoA epimerase: mce (F8A10_02910).
3) (R)-Methylmalonyl-CoA <=> Succinyl-CoA (R00833, EC 5.4.99.2). Catalysed by methylmalonyl-CoA mutase: scpA (F8A10_11595).

Further reactions
Propanoyl-CoA <=> Propenoyl-CoA. Electron-transferring flavoprotein + Propanoyl-CoA <=> Reduced electron-transferring flavoprotein + Propenoyl-CoA (R04432, EC 1.3.8.1). Catalysed by butyryl-CoA dehydrogenase: F8A10_16260.
Propenoyl-CoA <=> 3-Hydroxypropionyl-CoA. 3-Hydroxypropionyl-CoA <=> Propenoyl-CoA + H2O (R03045, EC 4.2.1.17). Catalysed by 3-hydroxyacyl-CoA dehydrogenase / enoyl-CoA hydratase / 3-hydroxybutyryl-CoA epimerase: F8A10_18390.
3-Oxopropanoate => Acetyl-CoA. 3-Oxopropanoate + CoA + NAD+ <=> Acetyl-CoA + CO2 + NADH + H+ (R00705, EC 1.2.1.18, 1.2.1.27). Catalysed by malonate-semialdehyde dehydrogenase (acetylating) / methylmalonate-semialdehyde dehydrogenase: mmsA (F8A10_14105).
3-Oxopropanoate => Acetyl-CoA. 3-Oxopropanoate + CoA + NADP+ <=> Acetyl-CoA + CO2 + NADPH + H+ (R00706, EC 1.2.1.18). Catalysed by malonate-semialdehyde dehydrogenase (acetylating) / methylmalonate-semialdehyde dehydrogenase: mmsA.
Oxaloacetate + Propanoyl-CoA <=> 2-Methylcitrate. 2-Methylcitrate + CoA <=> Propanoyl-CoA + Oxaloacetate + H2O (R00931, EC 2.3.3.5). Catalysed by 2-methylcitrate synthase: prpC (F8A10_15130).
2-Methylcitrate => (Z)-But-2-ene-1,2,3-tricarboxylate. 2-Methylcitrate <=> (Z)-But-2-ene-1,2,3-tricarboxylate + H2O (R04424, EC 4.2.1.79). Catalysed by 2-methylcitrate dehydratase: F8A10_15135.
(Z)-But-2-ene-1,2,3-tricarboxylate <=> (2S,3R)-3-Hydroxybutane-1,2,3-tricarboxylate. (2S,3R)-3-Hydroxybutane-1,2,3-tricarboxylate <=> (Z)-But-2-ene-1,2,3-tricarboxylate + H2O (R04425, EC 4.2.1.99). Catalysed by aconitate hydratase A / 2-methylisocitrate dehydratase: acnA (F8A10_06955).
(2S,3R)-3-Hydroxybutane-1,2,3-tricarboxylate <=> Succinate. (2S,3R)-3-Hydroxybutane-1,2,3-tricarboxylate <=> Pyruvate + Succinate (R00409, EC 4.1.3.30). Catalysed by methylisocitrate lyase: F8A10_15125.
Propanoyl-CoA <=> Propionyladenylate. Propionyladenylate + CoA <=> AMP + Propanoyl-CoA (R00926, EC 6.2.1.1, 6.2.1.17). Catalysed by acetyl-CoA synthetase: F8A10_16275, acs (F8A10_19580); propionyl-CoA synthetase: F8A10_02665.
Propionyladenylate <=> Propanoate. ATP + Propanoate <=> Diphosphate + Propionyladenylate (R01354, EC 6.2.1.1, 6.2.1.17). Catalysed by acetyl-CoA synthetase: F8A10_16275, acs; propionyl-CoA synthetase: F8A10_02665.
Propanoyl phosphate <=> Propanoyl-CoA. Propanoyl-CoA + Orthophosphate <=> Propanoyl phosphate + CoA (R00921, EC 2.3.1.8). Catalysed by phosphate acetyltransferase: pta (F8A10_12985).
Thiamin diphosphate + 2-Oxobutanoate => 2-(alpha-Hydroxypropyl)thiamine diphosphate. 2-Oxobutanoate + Thiamin diphosphate <=> 2-(alpha-Hydroxypropyl)thiamine diphosphate + CO2 (R10996, EC 1.2.4.4). Catalysed by 2-oxoisovalerate dehydrogenase E1 component subunit alpha: F8A10_19855; 2-oxoisovalerate dehydrogenase E1 component subunit beta: F8A10_19860.
2-(alpha-Hydroxypropyl)thiamine diphosphate + Enzyme N6-(lipoyl)lysine <=> Enzyme N6-(S-propyldihydrolipoyl)lysine + Thiamin diphosphate (R10997, EC 1.2.4.4). Catalysed by 2-oxoisovalerate dehydrogenase E1 component subunit alpha: F8A10_19855; 2-oxoisovalerate dehydrogenase E1 component subunit beta: F8A10_19860.
Enzyme N6-(S-propyldihydrolipoyl)lysine => Enzyme N6-(dihydrolipoyl)lysine + Propanoyl-CoA. Propanoyl-CoA + Enzyme N6-(dihydrolipoyl)lysine <=> CoA + Enzyme N6-(S-propyldihydrolipoyl)lysine (R10998, EC 2.3.1.168). Catalysed by 2-oxoisovalerate dehydrogenase E2 component (dihydrolipoyl transacylase): F8A10_19865.
Enzyme N6-(dihydrolipoyl)lysine => Enzyme N6-(lipoyl)lysine. Enzyme N6-(dihydrolipoyl)lysine + NAD+ <=> Enzyme N6-(lipoyl)lysine + NADH + H+ (R07618, EC 1.8.1.4). Catalysed by dihydrolipoyl dehydrogenase: lpdA (F8A10_02110), lpdA (F8A10_02440), lpdA (F8A10_19870).
Propanoate <=> Propanoyl-CoA. Acetyl-CoA + Propanoate <=> Acetate + Propanoyl-CoA (R00928, EC 2.8.3.1). Catalysed by propionate CoA-transferase: F8A10_19390.
beta-Alanine <=> 3-Oxopropanoate. beta-Alanine + 2-Oxoglutarate <=> 3-Oxopropanoate + L-Glutamate (R00908, EC 2.6.1.19). Catalysed by 4-aminobutyrate aminotransferase: F8A10_10180.
Acetyl-CoA => Malonyl-CoA. ATP + Acetyl-CoA + HCO3- <=> ADP + Orthophosphate + Malonyl-CoA (R00742, EC 6.4.1.2). Catalysed by acetyl-CoA carboxylase, biotin carboxylase subunit: accC (F8A10_05620); acetyl-CoA carboxylase carboxyl transferase subunit alpha: F8A10_10175; acetyl-CoA carboxylase carboxyl transferase subunit beta: F8A10_03625; acetyl-CoA carboxylase biotin carboxyl carrier protein: accB (F8A10_05625); acetyl-CoA/propionyl-CoA/long-chain acyl-CoA carboxylase, biotin carboxylase, biotin carboxyl carrier protein: F8A10_00755.
Malonyl-CoA => Acetyl-CoA. Malonyl-CoA <=> Acetyl-CoA + CO2 (R00233, EC 4.1.1.9). Catalysed by malonyl-CoA decarboxylase: F8A10_18845.
(S)-Methylmalonate semialdehyde => Propanoyl-CoA. (S)-Methylmalonate semialdehyde + CoA + NAD+ <=> Propanoyl-CoA + CO2 + NADH + H+ (R00935, EC 1.2.1.27). Catalysed by malonate-semialdehyde dehydrogenase (acetylating) / methylmalonate-semialdehyde dehydrogenase: mmsA.
Succinate <=> Succinyl-CoA. ATP + Succinate + CoA <=> ADP + Orthophosphate + Succinyl-CoA (R00405, EC 6.2.1.5). Catalysed by succinyl-CoA synthetase alpha subunit: sucD (F8A10_02140); succinyl-CoA synthetase beta subunit: sucC (F8A10_02145).
Hydroxyacetone => Propane-1,2-diol. Propane-1,2-diol + NAD+ <=> Hydroxyacetone + NADH + H+ (R10717, EC 1.1.1.6). Catalysed by glycerol dehydrogenase: F8A10_04120, F8A10_13915.
(S)-Lactaldehyde <=> Methylglyoxal. (S)-Lactaldehyde + NAD+ <=> Methylglyoxal + NADH + H+ (R10715, EC 1.1.1.6). Catalysed by glycerol dehydrogenase: F8A10_04120, F8A10_13915.
(S)-Lactate <=> Lactoyl-CoA. Lactoyl-CoA + Propanoate <=> (S)-Lactate + Propanoyl-CoA (R01449, EC 2.8.3.1). Catalysed by propionate CoA-transferase: F8A10_19390.

The pathway described above: Propanoate metabolism - Paracoccus kondratievae
KEGG pathway pkd00640
Class: Metabolism > Carbohydrate metabolism

Modules complete in this genome
Propanoyl-CoA metabolism, propanoyl-CoA => succinyl-CoA (M00741)
Methylcitrate cycle (M00982)
